ADP-L-glycero-beta-D-manno-heptose biosynthesis in Chlorobaculum tepidum TLS

Class: Nucleotide-sugar biosynthesis. Proteins placed by automatic annotation (unreviewed entries).

Sub-pathway: ADP-L-glycero-beta-D-manno-heptose from D-glycero-beta-D-manno-heptose 7-phosphate
Step 4 of 4: ADP-glyceromanno-heptose 6-epimerase (EC 5.1.3.20). Genes: rfaD (CT1258, Q8KCZ9)
  ADP-D-glycero-beta-D-manno-heptose = ADP-L-glycero-beta-D-manno-heptose [RHEA:17577]
